# RNA processing > RNA modification > tRNA methylation > TRM11-TRM112 tRNA guanosine-methyltransferase complex > component TRM112

Organism: Carpinus fangiana
Source: MapMan bin assignment (PLAZA 5.0)

Genes assigned to this bin (2):
- Cfa016137
- Cfa013636

Identifier: 16.5.7.5.2
Parent bin: RNA processing > RNA modification > tRNA methylation > TRM11-TRM112 tRNA guanosine-methyltransferase complex
